D-myo-inositol-5-phosphate metabolism

Organism: Calotropis gigantea
Source: CgiganteaCyc enzyme list, placed on PMN pathways by enzyme name (computationally predicted pathway/genome database)

Steps:
1. a 1-phosphatidyl-1D-myo-inositol 4,5-bisphosphate + H2O => a 1-phosphatidyl-1D-myo-inositol 5-phosphate + phosphate (EC 3.1.3.78; RXN-9779)
   no enzyme is linked to this step in the database
   follows step 3
2. 1-phosphatidyl-1D-myo-inositol 3,5-bisphosphate + H2O => a 1-phosphatidyl-1D-myo-inositol 5-phosphate + phosphate (EC 3.1.3.95; RXN-10958)
   no enzyme is linked to this step in the database
3. a 1-phosphatidyl-1D-myo-inositol 5-phosphate + ATP => a 1-phosphatidyl-1D-myo-inositol 4,5-bisphosphate + ADP + H+ (EC 2.7.1.149; 2.7.1.149-RXN)
   no enzyme is linked to this step in the database
   follows step 1
4. a 1-phosphatidyl-1D-myo-inositol 4,5-bisphosphate + H2O => a 1,2-diacyl-sn-glycerol + D-myo-inositol (1,4,5)-trisphosphate + H+ (EC 3.1.4.11; 3.1.4.11-RXN)
   enzyme: 1-phosphatidylinositol-4,5-bisphosphate phosphodiesterase, encoded by CAL_G004254, CAL_G003618, CAL_G002520, CAL_G002519

Genes (4): CAL_G004254, CAL_G003618, CAL_G002520, CAL_G002519

Identifier: PWY-6367
Pathway class: Cyclitol Biosynthesis; Phospholipid Biosynthesis
Linked pathways: 1-phosphatidyl-1D-myo-inositol 3,5-bisphosphate -> 3-phosphoinositide biosynthesis; D-myo-inositol (1,4,5)-trisphosphate -> D-myo-inositol (1,4,5)-trisphosphate degradation -> D-myo-inositol (1,3,4)-trisphosphate biosynthesis
Evidence in the reference record: experimental
References: PMID 18774718

Summary (from the reference record of this pathway):
General Background myo-Inositol-containing phospholipids play an important role in the control of cellular functions within eukaryotic cells, being part of the intracellular signal transductions pathways from various regulators, including hormones, neurotransmitters, growth factors, and serum [PMID 164246]. When these regulators interact with their receptors in cell membranes, they induce the hydrolysis of certain phosphoinositides to produce second messenger molecules. phosphatidylinositol 5-phosphate was discovered in 1997 in mammalian fibroblasts as a source for phosphatidylinositol 4,5-bisphosphate [PMID 9367159], and is still considered the least-characterized member of the phosphoinositol family. It is believed to play a role as a regulator of membrane trafficking [PMID 18774718]. The best established pathway for the synthesis of phosphatidylinositol 5-phosphate is the dephosphorylation of 1-phosphatidyl-1D-myo-inositol 3,5-bisphosphate, catalyzed by a number of myotubularin-related phosphatases, such as MTMR3 [PMID 11676921] and MTMR14 [PMID 17008356]. Another source for the compound is the removal of the 4-phosphate group from a 1-phosphatidyl-1D-myo-inositol 4,5-bisphosphate by either of two dedicated phsphatases, encoded by TMEM55A and TMEM55B [PMID 16365287]. It has been shown that phosphatidylinositol 5-phosphate is phosphorylated to a 1-phosphatidyl-1D-myo-inositol 4,5-bisphosphate by phosphatidylinositol-5-phosphate 4-kinase, encoded by PIP4K2A [PMID 9367159]. However, the concentration of phosphatidylinositol 5-phosphate in the cell is very low (about 2% of phosphatidylinositol 4-phosphate), and thus it is unlikely that its main role is as a source of a 1-phosphatidyl-1D-myo-inositol 4,5-bisphosphate biosynthesis. However, the exact role of this compound in the cell is still unknown.
